Folate Metabolism in Actinoplanes utahensis NRRL 12052
Subsystem of EMBL GEMs Actinoplanes utahensis NRRL 12052, a genome-scale metabolic model of Actinoplanes utahensis NRRL 12052. It holds 15 reactions and 13 genes.
The model file names no subsystems; reactions are grouped by the subsystem or pathway that their identifiers have in BiGG, VMH, KEGG or MetaCyc, so a group may be only a fragment of its pathway.

- 2-Amino-4-hydroxy-6-(erythro-1,2,3-trihydroxypropyl)dihydropteridine triphosphate + 3 H2O => Dihydroneopterin + 2 H+ + 3 Phosphate in the cytosol. Alkaline phosphatase  Dihydroneopterin (EC 3.1.3.1), encoded by WP_083999422.1.
- NADPH + Folate => 7,8-Dihydrofolate + NADP+ in the cytosol. Folate reductase (EC 1.5.1.3), encoded by WP_043526384.1.
- Glycolaldehyde + H2O + NAD+ => Glycolate + 2 H+ + NADH in the cytosol. Glycolaldehyde dehydrogenase (EC 1.2.1.21), encoded by WP_043531468.1 or WP_043533382.1.
- ATP + 2 Amino 4 hydroxy 6 hydroxymethyl 7 8 dihydropteridine => AMP + H+ + 2 Amino 4 hydroxy 6 hydroxymethyl 7 8 dihydropteridine diphosphate in the cytosol. 2-amino-4-hydroxy-6-hydroxymethyldihydropteridine diphosphokinase, encoded by WP_043533093.1.
- 4-Aminobenzoate + 2 Amino 4 hydroxy 6 hydroxymethyl 7 8 dihydropteridine diphosphate => Dihydropteroate + Diphosphate in the cytosol. Dihydropteroate synthase (EC 2.5.1.15), encoded by WP_083999862.1 or WP_084000087.1.
- 5-Formyltetrahydrofolate + H+ => H2O + 5,10-Methenyltetrahydrofolate in the cytosol. Aminomethyltransferase (EC 2.1.2.10), encoded by WP_043525478.1.
- H2O + 5,10-Methenyltetrahydrofolate <=> 10-Formyltetrahydrofolate + H+ in the cytosol. Methenyltetrahydrofolate cyclohydrolase (EC 3.5.4.9), encoded by WP_043528923.1.
- 10-Formyltetrahydrofolate + H2O => Formate + H+ + 5,6,7,8-Tetrahydrofolate in the cytosol. Formyltetrahydrofolate deformylase (EC 3.5.1.10), encoded by WP_043523255.1.
- Glycine + NAD+ + 5,6,7,8-Tetrahydrofolate => CO2 + 5,10-Methylenetetrahydrofolate + NADH + Ammonium in the cytosol. Glycine Cleavage System (EC 2.1.2.10), encoded by WP_043532246.1.
- 5,10-Methylenetetrahydrofolate + NADP+ <=> 5,10-Methenyltetrahydrofolate + NADPH in the cytosol. Methylenetetrahydrofolate dehydrogenase (NADP) (EC 1.5.1.5), encoded by WP_043528923.1.
- H2O + 5,10-Methenyltetrahydrofolate => 5-Formyltetrahydrofolate + H+ in the cytosol. Tetrahydrofolate aminomethyltransferase (EC 2.1.2.10), encoded by WP_043524730.1.
- 5,10-Methylenetetrahydrofolate + NAD+ => 5,10-Methenyltetrahydrofolate + NADH in the cytosol. Methylenetetrahydrofolate dehydrogenase  NAD (EC 1.5.1.15), encoded by WP_043528923.1.
- 2 H+ + 5,10-Methylenetetrahydrofolate + NADH => 5-Methyltetrahydrofolate + NAD+ in the cytosol. 5,10-methylenetetrahydrofolate reductase (NADH) (EC 1.5.1.20), encoded by WP_043523852.1.
- H+ + 5,10-Methylenetetrahydrofolate + NADH => 5-Methyltetrahydrofolate + NAD+ in the cytosol. 5,10-methylenetetrahydrofolate reductase (NADH) (EC 1.5.1.20), encoded by WP_043523852.1.
- 2 H+ + 5,10-Methylenetetrahydrofolate + NADPH => 5-Methyltetrahydrofolate + NADP+ in the cytosol. 5 10 methylenetetrahydrofolatereductase  NADPH (EC 1.5.1.20), encoded by WP_043523852.1.